CTP biosynthesis via de novo pathway in Muricaecibacterium torontonense

Class: Pyrimidine metabolism. Proteins placed by automatic annotation (unreviewed entries).

Sub-pathway: UDP from UMP (UMPK route)
Step 1 of 1: UMP kinase (EC 2.7.4.22). Genes: pyrH (E5334_05320, A0A4S2EZT8)
  UMP + ATP = UDP + ADP [RHEA:24400]

Sub-pathway: CTP from UDP
Step 2 of 2: CTP synthase (glutamine hydrolyzing) (EC 6.3.4.2). Genes: pyrG (E5334_08300, A0A4V3RR32)
  UTP + L-glutamine + ATP + H2O = CTP + L-glutamate + ADP + phosphate + 2 H(+) [RHEA:26426]
  L-glutamine + H2O = L-glutamate + NH4(+) [RHEA:15889]
  UTP + NH4(+) + ATP = CTP + ADP + phosphate + 2 H(+) [RHEA:16597]
